L-kynurenine degradation in Drosophila hydei

Class: Amino-acid degradation. Proteins placed by automatic annotation (unreviewed entries).

Other members. Genes: LOC111593314 (A0A6J1L7D9)
